A KEGG organism pathway
Organism: Methanobacterium formicicum BRM9 (Prokaryotes > Archaea > Methanobacteriota > Methanobacterium)
Genes are placed on KEGG's reference pathway by orthology. The organism may not use every step.

[Reactions]
di-trans,poly-cis-Undecaprenyl diphosphate => di-trans,poly-cis-Undecaprenyl phosphate. di-trans,poly-cis-Undecaprenyl diphosphate + H2O <=> di-trans,poly-cis-Undecaprenyl phosphate + Orthophosphate (R05627, EC 3.6.1.27). Catalysed by undecaprenyl-diphosphatase: uppP (BRM9_0016).
(GlcNAc)1 (Gro)2 (ManNAc)1 (Rib-ol)1 (*)1 (P)3 (PP-Und)1 + UDP-N-acetyl-D-glucosamine => beta-O-GlcNAcylated WTA. n UDP-N-acetyl-D-glucosamine + G13173 <=> n UDP + beta-O-GlcNAcylated WTA (R12872, EC 2.4.1.355). Catalysed by poly(ribitol-phosphate) beta-N-acetylglucosaminyltransferase: BRM9_0685.

[Other genes on the map]
BRM9_0676: cell envelope-related transcriptional attenuator [K01005; EC 2.7.8.-]

The pathway described above: Teichoic acid biosynthesis - Methanobacterium formicicum BRM9
KEGG pathway mfc00552
Class: Metabolism > Glycan biosynthesis and metabolism
